Organism: Populus trichocarpa
Source: PlantGSEA

Genes (3):
Potri.006G014900, Potri.010G156300, Potri.016G011000

Gene list: KEGG_INOSITOL-PHOSPHATE_PHOSPHATASE_/_L-GALACTOSE_1-PHOSPHATE_PHOSPHATASE
inositol-phosphate phosphatase / L-galactose 1-phosphate phosphatase
